Amino sugar and nucleotide sugar metabolism - Bradyrhizobium japonicum E109
KEGG pathway bjp00520
Organism: Bradyrhizobium japonicum E109 (Prokaryotes > Bacteria > Alphaproteobacteria > Bradyrhizobium)
The steps and any description are KEGG's general ones. This genome's genes are matched to them by orthology.
Class: Metabolism > Glycan biosynthesis and metabolism

UDP-MurNAc biosynthesis, Fru-6P => UDP-MurNAc (module M00995, complete in this genome)
1) D-Fructose 6-phosphate => D-Glucosamine 6-phosphate. L-Glutamine + D-Fructose 6-phosphate <=> L-Glutamate + D-Glucosamine 6-phosphate (R00768, EC 2.6.1.16). Catalysed by glutamine---fructose-6-phosphate transaminase (isomerizing): RN69_30640, RN69_39785, RN69_24765.
2) D-Glucosamine 6-phosphate <=> alpha-D-Glucosamine 1-phosphate. alpha-D-Glucosamine 1-phosphate <=> D-Glucosamine 6-phosphate (R02060, EC 5.4.2.10). Catalysed by phosphoglucosamine mutase: glmM (RN69_09365).
3) alpha-D-Glucosamine 1-phosphate => N-Acetyl-alpha-D-glucosamine 1-phosphate. Acetyl-CoA + alpha-D-Glucosamine 1-phosphate <=> CoA + N-Acetyl-alpha-D-glucosamine 1-phosphate (R05332, EC 2.3.1.157). Catalysed by bifunctional UDP-N-acetylglucosamine pyrophosphorylase / glucosamine-1-phosphate N-acetyltransferase: glmU (RN69_24750).
4) N-Acetyl-alpha-D-glucosamine 1-phosphate => UDP-N-acetyl-alpha-D-glucosamine. UTP + N-Acetyl-alpha-D-glucosamine 1-phosphate <=> Diphosphate + UDP-N-acetyl-alpha-D-glucosamine (R00416, EC 2.7.7.23). Catalysed by bifunctional UDP-N-acetylglucosamine pyrophosphorylase / glucosamine-1-phosphate N-acetyltransferase: glmU.
5) UDP-N-acetyl-alpha-D-glucosamine => UDP-N-acetyl-3-(1-carboxyvinyl)-D-glucosamine. Phosphoenolpyruvate + UDP-N-acetyl-alpha-D-glucosamine <=> UDP-N-acetyl-3-(1-carboxyvinyl)-D-glucosamine + Orthophosphate (R00660, EC 2.5.1.7). Catalysed by UDP-N-acetylglucosamine 1-carboxyvinyltransferase: RN69_04070.
6) UDP-N-acetyl-3-(1-carboxyvinyl)-D-glucosamine => UDP-N-acetylmuramate. UDP-N-acetylmuramate + NAD+ <=> UDP-N-acetyl-3-(1-carboxyvinyl)-D-glucosamine + NADH + H+ (R03191, EC 1.3.1.98). Catalysed by UDP-N-acetylmuramate dehydrogenase: RN69_13805. Alternatively: UDP-N-acetylmuramate + NADP+ <=> UDP-N-acetyl-3-(1-carboxyvinyl)-D-glucosamine + NADPH + H+ (R03192, EC 1.3.1.98). Catalysed by UDP-N-acetylmuramate dehydrogenase: RN69_13805.

UDP-Glc biosynthesis, Glc => UDP-Glc (module M00549, complete in this genome)
1) alpha-D-Glucose => alpha-D-Glucose 6-phosphate. ATP + alpha-D-Glucose <=> ADP + alpha-D-Glucose 6-phosphate (R01786, EC 2.7.1.2). Catalysed by glucokinase: RN69_25025.
2) alpha-D-Glucose 6-phosphate <=> D-Glucose 1-phosphate. D-Glucose 1-phosphate <=> alpha-D-Glucose 6-phosphate (R00959, EC 5.4.2.2). Catalysed by phosphoglucomutase: RN69_36115; phosphomannomutase / phosphoglucomutase: RN69_05815.
3) D-Glucose 1-phosphate <=> UDP-glucose. UTP + D-Glucose 1-phosphate <=> Diphosphate + UDP-glucose (R00289, EC 2.7.7.9). Catalysed by UTP--glucose-1-phosphate uridylyltransferase: RN69_40315.

GDP-Man biosynthesis, Fru-6P => GDP-Man (module M01000, complete in this genome)
1) D-Fructose 6-phosphate <=> D-Mannose 6-phosphate. D-Mannose 6-phosphate <=> D-Fructose 6-phosphate (R00772, EC 5.3.1.8). Catalysed by mannose-6-phosphate isomerase: RN69_14990; mannose-1-phosphate guanylyltransferase / mannose-6-phosphate isomerase: cpsB (RN69_18365).
2) D-Mannose 6-phosphate <=> D-Mannose 1-phosphate (R01818, EC 5.4.2.8). Catalysed by phosphomannomutase / phosphoglucomutase: RN69_05815.
3) D-Mannose 1-phosphate <=> GDP-mannose. GTP + D-Mannose 1-phosphate <=> Diphosphate + GDP-mannose (R00885, EC 2.7.7.13). Catalysed by mannose-1-phosphate guanylyltransferase / mannose-6-phosphate isomerase: cpsB.

UDP-GlcA/GalA biosynthesis, UDP-Glc => UDP-GlcA => UDP-GalA (module M00999, complete in this genome)
1) UDP-glucose => UDP-glucuronate. UDP-glucose + H2O + 2 NAD+ <=> UDP-glucuronate + 2 NADH + 2 H+ (R00286, EC 1.1.1.22). Catalysed by UDPglucose 6-dehydrogenase: RN69_36140, RN69_05800.
2) UDP-glucuronate <=> UDP-D-galacturonate (R01385, EC 5.1.3.6). Catalysed by UDP-glucuronate 4-epimerase: RN69_18360, RN69_30650, RN69_36155.

UDP-MurNAc biosynthesis, anhMurNAc => UDP-MurNAc (module M00996, partly present)
1) 1,6-Anhydro-N-acetyl-beta-muramate => N-Acetylmuramic acid 6-phosphate. ATP + 1,6-Anhydro-N-acetyl-beta-muramate + H2O <=> ADP + N-Acetylmuramic acid 6-phosphate (R12755, EC 2.7.1.170). Catalysed by anhydro-N-acetylmuramic acid kinase: RN69_26585.
2) N-Acetylmuramic acid 6-phosphate => N-Acetylmuramate. Reaction R11785. No gene is listed for this step.
3) N-Acetylmuramate => N-Acetylmuramic acid alpha-1-phosphate. N-Acetylmuramate + ATP <=> N-Acetylmuramic acid alpha-1-phosphate + ADP (R11024, EC 2.7.1.221). Catalysed by N-acetylmuramate 1-kinase: RN69_03695.
4) N-Acetylmuramic acid alpha-1-phosphate => UDP-N-acetylmuramate. N-Acetylmuramic acid alpha-1-phosphate + UTP <=> UDP-N-acetylmuramate + Diphosphate (R11025, EC 2.7.7.99). Catalysed by N-acetyl-alpha-D-muramate 1-phosphate uridylyltransferase: RN69_03685.

Further reactions
UDP-glucuronate => UDP-D-xylose. UDP-glucuronate <=> UDP-D-xylose + CO2 (R01384, EC 4.1.1.35). Catalysed by UDP-glucuronate decarboxylase: RN69_17930.
UDP-glucose <=> UDP-alpha-D-galactose (R00291, EC 5.1.3.2). Catalysed by UDP-glucose 4-epimerase: RN69_18300, RN69_17915, RN69_31300.
D-Glucosamine 6-phosphate => D-Fructose 6-phosphate. D-Glucosamine 6-phosphate + H2O <=> D-Fructose 6-phosphate + Ammonia (R00765, EC 3.5.99.6). Catalysed by glucosamine-6-phosphate deaminase: RN69_15975, RN69_16460.
N-Acetyl-D-glucosamine 6-phosphate => D-Glucosamine 6-phosphate. N-Acetyl-D-glucosamine 6-phosphate + H2O <=> D-Glucosamine 6-phosphate + Acetate (R02059, EC 3.5.1.25). Catalysed by N-acetylglucosamine-6-phosphate deacetylase: RN69_15970.
N-Acetyl-D-glucosamine => N-Acetyl-alpha-D-glucosamine 1-phosphate. N-Acetyl-D-glucosamine + ATP <=> N-Acetyl-alpha-D-glucosamine 1-phosphate + ADP (R08968, EC 2.7.1.162, 2.7.1.-). Catalysed by N-acetylmuramate 1-kinase: RN69_03695.
Chitobiose => N-Acetyl-D-glucosamine. Chitobiose + H2O <=> 2 N-Acetyl-D-glucosamine (R00022, EC 3.2.1.52). Catalysed by beta-N-acetylhexosaminidase: RN69_08270, RN69_24195.
alpha-D-Glucose 6-phosphate <=> beta-D-Fructose 6-phosphate (R02740, EC 5.3.1.9). Catalysed by transaldolase / glucose-6-phosphate isomerase: RN69_12975.
alpha-D-Glucose 6-phosphate <=> D-Fructose 6-phosphate (R13199, EC 5.3.1.9). Catalysed by transaldolase / glucose-6-phosphate isomerase: RN69_12975.
D-Glucose 1-phosphate <=> ADP-glucose. ATP + D-Glucose 1-phosphate <=> Diphosphate + ADP-glucose (R00948, EC 2.7.7.27). Catalysed by glucose-1-phosphate adenylyltransferase: RN69_14565.
D-Glucose 1-phosphate <=> CDP-glucose. CTP + D-Glucose 1-phosphate <=> Diphosphate + CDP-glucose (R00956, EC 2.7.7.33). Catalysed by glucose-1-phosphate cytidylyltransferase: RN69_17940.
D-Mannose => D-Mannose 6-phosphate. Protein N(pi)-phospho-L-histidine + D-Mannose <=> Protein histidine + D-Mannose 6-phosphate (R02630, EC 2.7.1.191). Catalysed by mannose PTS system EIIA component: RN69_42160.
GDP-L-fucose <=> GDP-4-dehydro-6-deoxy-D-mannose. GDP-L-fucose + NADP+ <=> GDP-4-dehydro-6-deoxy-D-mannose + NADPH + H+ (R05692, EC 1.1.1.271). Catalysed by GDP-L-fucose synthase: RN69_36145, RN69_39795.
D-Fructose => D-Fructose 6-phosphate. ATP + D-Fructose <=> ADP + D-Fructose 6-phosphate (R00760, EC 2.7.1.4). Catalysed by fructokinase: RN69_31625.

Other genes on the map
RN69_15965: dehydrogenase [K13020; EC 1.1.1.335]
RN69_18375: aminotransferase DegT [K13017; EC 2.6.1.98]
RN69_18035: UDP-N-acetylglucosamine 4,6-dehydratase [K15894; EC 4.2.1.115]
RN69_17970: hypothetical protein [K15897; EC 3.6.1.57]
RN69_18025: NeuA [K15899; EC 2.7.7.81]
RN69_36150: GDP-mannose 4,6-dehydratase [K01711; EC 4.2.1.47]
RN69_39790: GDP-mannose 4,6-dehydratase [K01711; EC 4.2.1.47]
RN69_17945: CDP-glucose 4,6-dehydratase [K01709; EC 4.2.1.45]

Modules complete in this genome
UDP-Glc biosynthesis, Glc => UDP-Glc (M00549)
UDP-GlcNAc biosynthesis, prokaryotes, Fru-6P => UDP-GlcNAc (M00909)
UDP-MurNAc biosynthesis, Fru-6P => UDP-MurNAc (M00995)
UDP-GlcA/GalA biosynthesis, UDP-Glc => UDP-GlcA => UDP-GalA (M00999)
GDP-Man biosynthesis, Fru-6P => GDP-Man (M01000)
